DTDP-L-rhamnose biosynthesis in Nocardia terpenica

Class: Carbohydrate biosynthesis. Proteins placed by automatic annotation (unreviewed entries).

Other members. Genes: AWN90_01890 (A0A164KX11)
